Carbohydrate-active enzymes of one genome, by CAZy family (locus or protein name [GenBank protein]).
Glycoside Hydrolases (GH) in 2 proteins; Carbohydrate-Binding Modules (CBM) in 1 proteins

GH90
  SP063_01037 [AGF88658.1]
GHnc
  SP063_01027 [AGF88656.1]
CBM50
  SP063_00722 [AGF88595.1]

Name of this entry: Salmonella phage FSL SP-063.